A KEGG organism pathway
Organism: Halorhodospira halophila (Prokaryotes > Bacteria > other Gammaproteobacteria > Halorhodospira)
Genes are placed on KEGG's reference pathway by orthology. The organism may not use every step.

[Interactions and regulation (reference wiring, genes placed by orthology)]
* Hhal_2167 [cheA]/Hhal_0474 [cheA]/Hhal_0934 [cheA] activates Hhal_2168 [cheY]/Hhal_1381 [cheY]/Hhal_0476 [cheY], Hhal_0473 [cheB]/Hhal_2160 [cheB]/Hhal_1716 [cheBR] and Hhal_0522 [cheV] by phosphorylation.
* Hhal_0473 [cheB]/Hhal_2160 [cheB]/Hhal_1716 [cheBR] activates and inhibits Hhal_2159 [mcp] group (Hhal_2159 [mcp], Hhal_2163 [mcp], Hhal_1714 [mcp], Hhal_2165 [mcp], Hhal_0167 [mcp], Hhal_0443 [mcp], Hhal_0535 [mcp], Hhal_0549 [mcp]) and Hhal_0974 [aer] by demethylation.
* Hhal_0974 [aer] activates the complex of Hhal_2166 [cheW]/Hhal_0471 [cheW]/Hhal_0470 [cheW] + Hhal_2167 [cheA]/Hhal_0474 [cheA]/Hhal_0934 [cheA].
* Hhal_2159 [mcp] group activates the complex of Hhal_2166 [cheW]/Hhal_0471 [cheW]/Hhal_0470 [cheW] + Hhal_2167 [cheA]/Hhal_0474 [cheA]/Hhal_0934 [cheA].
* Hhal_2168 [cheY]/Hhal_1381 [cheY]/Hhal_0476 [cheY] acts indirectly on the complex of Hhal_0486 [fliN] + Hhal_0487 [fliM] + Hhal_0497 [fliG].
* The complex of Hhal_0486 [fliN] + Hhal_0487 [fliM] + Hhal_0497 [fliG] acts indirectly on the complex of Hhal_2017 [motA]/Hhal_0338 [motA]/Hhal_0227 [motA] + Hhal_2018 [motB]/Hhal_0337 [motB]/Hhal_0226 [motB].
* Hhal_2161 [cheD] activates Hhal_2159 [mcp] group and Hhal_0974 [aer].
* Hhal_0370 [cheR] group (Hhal_0370 [cheR], Hhal_0521 [cheR], Hhal_2162 [cheR], Hhal_1716 [cheBR]) activates and inhibits Hhal_2159 [mcp] group and Hhal_0974 [aer] by methylation.
* Hhal_0475 [cheZ] inhibits Hhal_2168 [cheY]/Hhal_1381 [cheY]/Hhal_0476 [cheY] by dephosphorylation.
* Hhal_0486 [fliN] inhibits Hhal_2168 [cheY]/Hhal_1381 [cheY]/Hhal_0476 [cheY] by dephosphorylation.

[Genes]
* Hhal_2159: methyl-accepting chemotaxis sensory transducer [K03406]
* Hhal_2163: methyl-accepting chemotaxis sensory transducer [K03406]
* Hhal_1714: methyl-accepting chemotaxis sensory transducer [K03406]
* Hhal_2165: methyl-accepting chemotaxis sensory transducer [K03406]
* Hhal_0167: methyl-accepting chemotaxis sensory transducer [K03406]
* Hhal_0443: methyl-accepting chemotaxis sensory transducer [K03406]
* Hhal_0535: methyl-accepting chemotaxis sensory transducer [K03406]
* Hhal_0549: methyl-accepting chemotaxis sensory transducer [K03406]
* Hhal_0974: methyl-accepting chemotaxis sensory transducer [K03776]
* Hhal_2167: CheA signal transduction histidine kinase [K03407; EC 2.7.13.3]
* Hhal_0474: CheA signal transduction histidine kinase [K03407; EC 2.7.13.3]
* Hhal_0934: CheA signal transduction histidine kinase [K03407; EC 2.7.13.3]
* Hhal_2166: putative CheW protein [K03408]
* Hhal_0471: CheW protein [K03408]
* Hhal_0470: putative CheW protein [K03408]
* Hhal_2168: response regulator receiver protein [K03413]
* Hhal_1381: response regulator receiver protein [K03413]
* Hhal_0476: response regulator receiver protein [K03413]
* Hhal_0475: chemotaxis phosphatase, CheZ [K03414]
* Hhal_0473: response regulator receiver modulated CheB methylesterase [K03412; EC 3.1.1.61, 3.5.1.44]
* Hhal_2160: response regulator receiver modulated CheB methylesterase [K03412; EC 3.1.1.61, 3.5.1.44]
* Hhal_1716: MCP methyltransferase, CheR-type [K13924; EC 2.1.1.80, 3.1.1.61]
* Hhal_0522: putative CheW protein [K03415]
* Hhal_2161: CheD [K03411; EC 3.5.1.44]
* Hhal_0370: MCP methyltransferase, CheR-type [K00575; EC 2.1.1.80]
* Hhal_0521: MCP methyltransferase, CheR-type [K00575; EC 2.1.1.80]
* Hhal_2162: MCP methyltransferase, CheR-type [K00575; EC 2.1.1.80]
* Hhal_0497: flagellar motor switch protein FliG [K02410]
* Hhal_0487: flagellar motor switch protein FliM [K02416]
* Hhal_0486: flagellar motor switch protein FliN [K02417]
* Hhal_2017: MotA/TolQ/ExbB proton channel [K02556]
* Hhal_0338: MotA/TolQ/ExbB proton channel [K02556]
* Hhal_0227: putative chemotaxis (motility protein A) transmembrane [K02556]
* Hhal_2018: OmpA/MotB domain protein [K02557]
* Hhal_0337: OmpA/MotB domain protein [K02557]
* Hhal_0226: OmpA/MotB domain protein [K02557]

The pathway described above: Bacterial chemotaxis - Halorhodospira halophila
KEGG pathway hha02030
Class: Cellular Processes > Cell motility
